Reactions with no subsystem in unclassified Oscillibacter (metagenomic species pangenome msp_1143) (part 1 of 2)
Subsystem of Gut microbiome atlas model msp_1143, a genome-scale metabolic model of unclassified Oscillibacter (metagenomic species pangenome msp_1143). It holds 350 reactions.

- Phosphate + PPi => H2O + Triphosphate in the cytosol. Triphosphate phosphohydrolase (EC 3.6.1.25, 3.6.1.1), no gene assigned.
- AMP + H+ + Triphosphate <=> ADP + PPi in the cytosol. adenylate kinase (Inorganic triphosphate) (EC 2.7.4.3), no gene assigned.
- H2O + Adenosine 3-5-bisphosphate => Phosphate + AMP + H+ in the cytosol. Adenosine 3',5'-bisphosphate 3'(2')-phosphohydrolase (EC 3.1.3.7), no gene assigned.
- NH3 + S-Inosyl-L-homocysteine => H2O + S-Adenosyl-homocysteine + H+ in the cytosol. S-Adenosyl-L-homocysteine aminohydrolase (EC 3.5.4.28), no gene assigned.
- 2 S-Adenosyl-L-methionine + UroporphyrinogenIII <=> 2 S-Adenosyl-homocysteine + 4 H+ + Sirohydrochlorin in the cytosol. uroporphyrinogen methyltransferase (EC 2.1.1.107), no gene assigned.
- Fe2+ + Sirohydrochlorin <=> 2 H+ + Siroheme in the cytosol. sirohydrochlorin ferrochelatase, no gene assigned.
- 54.613 H2O + 59.98 ATP + 0.001787 NAD + 4.5e-05 NADH + 0.000335 NADPH + 0.000112 NADP + 0.000168 CoA + 0.01128 NH3 + 0.000223 FAD + 0.000223 Pyridoxal phosphate + 0.000223 S-Adenosyl-L-methionine + 0.000279 Acetyl-CoA + 0.2557 L-Glutamate + 0.000223 Heme + 0.003008 Mn2+ + 0.5953 Glycine + 0.003008 Zn2+ + 0.4991 L-Alanine + 0.2091 GTP + 0.3334 L-Lysine + 0.2342 L-Aspartate + 0.000223 GSH + 0.00376 Sulfate + 0.2874 L-Arginine + 0.1298 CTP + 0.2557 L-Glutamine + 0.2097 L-Serine + 0.000223 TPP + 0.003008 Cu2+ + 0.1493 L-Methionine + 0.1401 UTP + 0.004512 Ca2+ + 0.05523 L-Tryptophan + 0.18 L-Phenylalanine + 0.134 L-Tyrosine + 3.1e-05 Malonyl-CoA + 9.8e-05 Succinyl-CoA + 0.08899 L-Cysteine + 0.000223 Tetrahydrofolate + 0.004512 Cl- + 0.4378 L-Leucine + 0.02481 dATP + 0.03327 Putrescine + 0.0921 L-Histidine + 0.000223 5-10-Methylenetetrahydrofolate + 0.2148 L-Proline + 0.2342 L-Asparagine + 0.003008 Co2+ + 0.4119 L-Valine + 0.2465 L-Threonine + 0.000223 10-Formyltetrahydrofolate + 0.000223 Chorismate + 0.000223 Riboflavin + 0.02561 dGTP + 0.007519 Mg + 0.006744 Spermidine + 0.2823 L-Isoleucine + 0.000223 5-Methyltetrahydrofolate + 0.02561 dCTP + 0.02481 TTP + 0.000223 Siroheme + 5.5e-05 Bactoprenyl diphosphate + 0.006767 Fe2+ + 0.006767 fe3 + 0.001345 two linked disacharide tripeptide murein units (uncrosslinked, middle of chain) + 0.000605 two disacharide linked murein units, tripeptide crosslinked tetrapeptide (A2pm->D-ala) (middle of chain) + 0.005381 two linked disacharide tetrapeptide murein units (uncrosslinked, middle of chain) + 0.005448 two disacharide linked murein units, tetrapeptide corsslinked tetrapeptide (A2pm->D-ala) (middle of chain) + 0.000673 three disacharide linked murein units (tetrapeptide crosslinked tetrapeptide (A2pm->D-ala) & tetrapeptide corsslinked tetrapeptide (A2pm->D-ala)) (middle of chain) => 59.81 ADP + 58.8062 Phosphate + 0.7498 PPi + 59.81 H+ + Biomass in the cytosol. Biomass_Bacteria, no gene assigned.
- H2O + H+ + 2,3-Diaminopropionate => 2 NH3 + Pyruvate in the cytosol. 2,3-Diaminopropionate ammonia-lyase (EC 4.3.1.15), no gene assigned.
- H2O + Cystathionine <=> NH3 + Pyruvate + Homocysteine in the cytosol. Cystathionine L-homocysteine-lyase (deaminating) (EC 4.4.1.8), no gene assigned.
- TPP + ALCTT <=> Pyruvate + 2-Hydroxyethyl-ThPP in the cytosol. 2-Acetolactate pyruvate-lyase (carboxylating) (EC 2.2.1.6), no gene assigned.
- NADH + Pyruvate + H+ + L-Norvaline => H2O + NAD + (2S)-2-{[1-(R)-Carboxyethyl]amino}pentanoate in the cytosol. (2S)-2-{[1-(R)-carboxyethyl]amino}pentanoate dehydrogenase (NAD+, (EC 1.5.1.28), no gene assigned.
- CoA + Pyruvate + Oxidizedferredoxin => CO2 + Acetyl-CoA + H+ + Reducedferredoxin in the cytosol. rxn05938 (EC 1.2.7.1), no gene assigned.
- Acetyl-CoA + Carboxybiotin-carboxyl-carrier protein => Malonyl-CoA + Holo-[carboxylase] in the cytosol. Acetyl-CoA:carbon-dioxide ligase (ADP-forming) (EC 6.4.1.2), no gene assigned.
- ATP + H2CO3 + Holo-[carboxylase] <=> ADP + Phosphate + H+ + Carboxybiotin-carboxyl-carrier protein in the cytosol. biotin-carboxyl-carrier-protein:carbon-dioxide ligase (ADP-forming) (EC 6.3.4.14), no gene assigned.
- Acetyl-CoA + Phosphinothricin <=> CoA + N-Acetylphinothricin in the cytosol. acetyl-CoA:phosphinothricin N-acetyltransferase (EC 2.3.1.183), no gene assigned.
- 2 L-Glutamate + Oxidizedferredoxin <=> 2-Oxoglutarate + L-Glutamine + 2 H+ + Reducedferredoxin in the cytosol. L-Glutamate:ferredoxin oxidoreductase (transaminating) (EC 1.4.7.1), no gene assigned.
- 2-Oxoglutarate + 4-Hydroxy-L-glutamate <=> L-Glutamate + 4-Hydroxy-2-oxoglutarate in the cytosol. 4-Hydroxy-L-glutamate:2-oxoglutarate aminotransferase (EC 2.6.1.23, 2.6.1.1), no gene assigned.
- CO2 + H+ + Succinyl-CoA + Reducedferredoxin <=> CoA + 2-Oxoglutarate + Oxidizedferredoxin in the cytosol. 2-oxoglutarate synthase (rev) (EC 1.2.7.3), no gene assigned.
- NADH + 2-Oxoglutarate + H+ => NAD + 2-Hydroxyglutarate in the cytosol. rxn11732 (EC 1.1.1.95), no gene assigned.
- 2 Oxidizedferredoxin + H2 => 2 H+ + 2 Reducedferredoxin in the cytosol. Reduced ferredoxin:H+ oxidoreductase (EC 1.12.7.2), no gene assigned.
- NADP + H+ + Reducedferredoxin <=> NADPH + Oxidizedferredoxin in the cytosol. Ferredoxin:NADP+ oxidoreductase (EC 1.18.1.2), no gene assigned.
- CoA + 2-Oxobutyrate + Oxidizedferredoxin <=> CO2 + H+ + Propionyl-CoA + Reducedferredoxin in the cytosol. 2-oxobutanoate:ferredoxin 2-oxidoreductase (CoA-propionylating) (EC 1.2.7.1, 1.2.7.2), no gene assigned.
- CoA + Pyruvate + FMN + H+ => CO2 + Acetyl-CoA + FMNH2 in the cytosol. PDH2 (EC 1.2.7.1), no gene assigned.
- 5-10-Methylenetetrahydrofolate + dUMP + FMNH2 <=> FMN + Tetrahydrofolate + dTMP in the cytosol. TMDSf (EC 2.1.1.45), no gene assigned.
- Pyruvate + dCTP <=> Phosphoenolpyruvate + dCDP in the cytosol. rxn90004 (EC 2.7.1.40), no gene assigned.
- Phosphoenolpyruvate + CDP => Pyruvate + CTP in the cytosol. CTP:pyruvate O2-phosphotransferase (EC 2.7.1.40), no gene assigned.
- Pyruvate + TTP <=> Phosphoenolpyruvate + dTDP in the cytosol. rxn90005 (EC 2.7.1.40), no gene assigned.
- UDP + Phosphoenolpyruvate => Pyruvate + UTP in the cytosol. UTP:pyruvate O2-phosphotransferase (EC 2.7.1.40), no gene assigned.
- UTP + D-fructose-6-phosphate => UDP + D-fructose-1,6-bisphosphate in the cytosol. UTP:D-fructose-6-phosphate 1-phosphotransferase (EC 2.7.1.11), no gene assigned.
- UTP + Sedoheptulose7-phosphate => UDP + Sedoheptulose 1,7-bisphosphate in the cytosol. UTP:Sedoheptulose 7-phosphate 1-phosphotransferase (EC 2.7.1.11), no gene assigned.
- UTP + N-Acetyl-D-glucosamine1-phosphate <=> PPi + UDP-N-acetyl-D-galactosamine in the cytosol. UDP-N-acetylglucosamine diphosphorylase (EC 2.7.7.23), no gene assigned.
- H2O + UDP-N-acetyl-D-galactosamine => UMP + N-Acetyl-D-galactosamine 1-phosphate in the cytosol. UDP-N-acetyl-D-galactosamine pyrophosphohydrolase (periplasm) (EC 3.6.1.45), no gene assigned.
- Undecaprenylphosphate + UDP-N-acetylmuramoyl-L-alanyl-D-glutamyl-L-lysyl-D-alanyl-D-alanine <=> UMP + N-acetylmuramoyl-L-alanyl-D-glutamyl-L-lysyl-D-alanyl-D-alanine-diphosphoundecaprenol in the cytosol. UDPMurAc(oyl-L-Ala-D-gamma-Glu-L-Lys-D-Ala-D-Ala):undecaprenyl- (EC 2.7.8.13), no gene assigned.
- UDP-N-acetylglucosamine + N-acetylmuramoyl-L-alanyl-D-glutamyl-L-lysyl-D-alanyl-D-alanine-diphosphoundecaprenol <=> UDP + Undecaprenyl-diphospho-N-acetylmuramoyl-(N-acetylglucosamine)-L-alanyl-D-glutamyl-L-lysyl-D-alanyl-D-alanine in the cytosol. UDP-N-acetylglucosamine-N-acetylmuramyl-(pentapeptide)pyrophosphoryl-undecaprenol N-acetylglucosamine transferase (EC 2.4.1.227), no gene assigned.
- ATP + NH3 + Undecaprenyl-diphospho-N-acetylmuramoyl-(N-acetylglucosamine)-L-alanyl-D-glutamyl-L-lysyl-D-alanyl-D-alanine => ADP + Phosphate + H+ + Undecaprenyl-diphospho-N-acetylmuramoyl-(N-acetylglucosamine)-L-alanyl-D-glutaminyl-L-lysyl-D-alanyl-D-alanine in the cytosol. Undecaprenyl-diphospho-N-acetylmuramoyl-(N-acetylglucosamine)- (EC 6.3.1.2), no gene assigned.
- UTP + Mevalonic acid => UDP + 5-phosphomevalonate in the cytosol. mevalonate kinase (utp) (EC 2.7.1.36), no gene assigned.
- Phosphoenolpyruvate + IDP => Pyruvate + ITP in the cytosol. ITP:pyruvate O2-phosphotransferase (EC 2.7.1.40), no gene assigned.
- ITP + D-fructose-6-phosphate => IDP + D-fructose-1,6-bisphosphate in the cytosol. ITP:D-fructose-6-phosphate 1-phosphotransferase (EC 2.7.1.11), no gene assigned.
- AMP + ITP <=> ADP + IDP in the cytosol. adentylate kinase (ITP) (EC 2.7.4.3), no gene assigned.
- ITP + Sedoheptulose7-phosphate => IDP + Sedoheptulose 1,7-bisphosphate in the cytosol. ITP:Sedoheptulose 7-phosphate 1-phosphotransferase (EC 2.7.1.11), no gene assigned.
- CTP + D-fructose-6-phosphate => CDP + D-fructose-1,6-bisphosphate in the cytosol. CTP:D-fructose-6-phosphate 1-phosphotransferase (EC 2.7.1.11), no gene assigned.
- CTP + Sedoheptulose7-phosphate => CDP + Sedoheptulose 1,7-bisphosphate in the cytosol. CTP:Sedoheptulose 7-phosphate 1-phosphotransferase (EC 2.7.1.11), no gene assigned.
- CTP + 1,2-didodecanoyl-sn-glycerol 3-phosphate <=> PPi + CDP-1,2-didodecanoylglycerol in the cytosol. CDP-diacylglycerol synthetase (n-C12:0) (EC 2.7.7.41), no gene assigned.
- Glycerol-3-phosphate + CDP-1,2-didodecanoylglycerol <=> CMP + Phosphatidylglycerophosphate didodecanoyl in the cytosol. Phosphatidylglycerol synthase (n-C12:0) (EC 2.7.8.5), no gene assigned.
- CTP + 1,2-ditetradecanoyl-sn-glycerol 3-phosphate <=> PPi + CDP-1,2-ditetradecanoylglycerol in the cytosol. CDP-diacylglycerol synthetase (n-C14:0) (EC 2.7.7.41), no gene assigned.
- Glycerol-3-phosphate + CDP-1,2-ditetradecanoylglycerol <=> CMP + Phosphatidylglycerophosphate ditetradecanoyl in the cytosol. Phosphatidylglycerol synthase (n-C14:0) (EC 2.7.8.5), no gene assigned.
- CTP + 1,2-ditetradec-7-enoyl-sn-glycerol 3-phosphate <=> PPi + CDP-1,2-ditetradec-7-enoylglycerol in the cytosol. CDP-diacylglycerol synthetase (n-C14:1) (EC 2.7.7.41), no gene assigned.
- Glycerol-3-phosphate + CDP-1,2-ditetradec-7-enoylglycerol <=> CMP + Phosphatidylglycerophosphate ditetradec-7-enoyl in the cytosol. Phosphatidylglycerol synthase (n-C14:1) (EC 2.7.8.5), no gene assigned.
- CTP + 1,2-dihexadecanoyl-sn-glycerol 3-phosphate <=> PPi + CDP-1,2-dihexadecanoylglycerol in the cytosol. CDP-diacylglycerol synthetase (n-C16:0) (EC 2.7.7.41), no gene assigned.
- Glycerol-3-phosphate + CDP-1,2-dihexadecanoylglycerol => CMP + Phosphatidylglycerophosphate dihexadecanoyl in the cytosol. Phosphatidylglycerol synthase (n-C16:0) (EC 2.7.8.5), no gene assigned.
- CTP + 1,2-dihexadec-9-enoyl-sn-glycerol 3-phosphate <=> PPi + CDP-1,2-dihexadec-9-enoylglycerol in the cytosol. CDP-diacylglycerol synthetase (n-C16:1) (EC 2.7.7.41), no gene assigned.
- Glycerol-3-phosphate + CDP-1,2-dihexadec-9-enoylglycerol <=> CMP + Phosphatidylglycerophosphate dihexadec-9-enoyl in the cytosol. Phosphatidylglycerol synthase (n-C16:1) (EC 2.7.8.5), no gene assigned.
- CTP + 1,2-dioctadecanoyl-sn-glycerol 3-phosphate <=> PPi + CDP-1,2-dioctadecanoylglycerol in the cytosol. CDP-diacylglycerol synthetase (n-C18:0) (EC 2.7.7.41), no gene assigned.
- Glycerol-3-phosphate + CDP-1,2-dioctadecanoylglycerol <=> CMP + Phosphatidylglycerophosphate dioctadecanoyl in the cytosol. Phosphatidylglycerol synthase (n-C18:0) (EC 2.7.8.5), no gene assigned.
- CTP + 1,2-dioctadec-11-enoyl-sn-glycerol 3-phosphate <=> PPi + CDP-1,2-dioctadec-11-enoylglycerol in the cytosol. CDP-diacylglycerol synthetase (n-C18:1) (EC 2.7.7.41), no gene assigned.
- Glycerol-3-phosphate + CDP-1,2-dioctadec-11-enoylglycerol <=> CMP + Phosphatidylglycerophosphate dioctadec-11-enoyl in the cytosol. Phosphatidylglycerol synthase (n-C18:1) (EC 2.7.8.5), no gene assigned.
- CTP + flavodoxin (reduced) <=> H2O + dCTP + flavodoxin (oxidized) in the cytosol. ribonucleoside-triphosphate reductase (CTP) (flavodoxin), no gene assigned.
- NADPH + H+ + flavodoxin (oxidized) <=> NADP + flavodoxin (reduced) in the cytosol. flavodoxin reductase (NADPH) (EC 1.18.1.2), no gene assigned.
- ATP + flavodoxin (reduced) <=> H2O + dATP + flavodoxin (oxidized) in the cytosol. ribonucleoside-triphosphate reductase (ATP) (flavodoxin), no gene assigned.
- H+ + dATP + 3-Phosphoglycerate <=> dADP + 1,3-Bisphospho-D-glycerate in the cytosol. rxn90003 (EC 2.7.2.3), no gene assigned.
- H+ + 3-Phosphoglycerate + dGTP <=> 1,3-Bisphospho-D-glycerate + dGDP in the cytosol. rxn90002 (EC 2.7.2.3), no gene assigned.
- CTP + L-Cysteine + 4-phosphopantothenate => Phosphate + H+ + CDP + (R)-4'-Phosphopantothenoyl-L-cysteine in the cytosol. phosphopantothenate-cysteine ligase (EC 6.3.2.5), no gene assigned.
- CTP + 1,2-diisoheptadecanoyl-sn-glycerol 3-phosphate <=> PPi + CDP-1,2-diisoheptadecanoylglycerol in the cytosol. isoheptadecanoyl-phosphatidate cytidylyltransferase (EC 2.7.7.41), no gene assigned.
- Glycerol-3-phosphate + CDP-1,2-diisoheptadecanoylglycerol => CMP + Diisoheptadecanoylphosphatidylglycerophosphate in the cytosol. isoheptadecanoyl-CDPdiacylglycerol:sn-glycerol-3-phosphate 3-phosphatidyltransferase (EC 2.7.8.5), no gene assigned.
- CTP + 1,2-dianteisoheptadecanoyl-sn-glycerol 3-phosphate <=> PPi + CDP-1,2-dianteisoheptadecanoylglycerol in the cytosol. anteisoheptadecanoyl-phosphatidate cytidylyltransferase (EC 2.7.7.41), no gene assigned.
- Glycerol-3-phosphate + CDP-1,2-dianteisoheptadecanoylglycerol => CMP + Dianteisoheptadecanoylphosphatidylglycerophosphate in the cytosol. anteisoheptadecanoyl-CDPdiacylglycerol:sn-glycerol-3-phosphate 3-phosphatidyltransferase (EC 2.7.8.5), no gene assigned.
- CTP + 1,2-diisotetradecanoyl-sn-glycerol 3-phosphate <=> PPi + CDP-1,2-diisotetradecanoylglycerol in the cytosol. isotetradecanoyl-phosphatidate cytidylyltransferase (EC 2.7.7.41), no gene assigned.
- Glycerol-3-phosphate + CDP-1,2-diisotetradecanoylglycerol => CMP + Diisotetradecanoylphosphatidylglycerophosphate in the cytosol. isotetradecanoyl-CDPdiacylglycerol:sn-glycerol-3-phosphate 3-phosphatidyltransferase (EC 2.7.8.5), no gene assigned.
- CTP + 1,2-diisopentadecanoyl-sn-glycerol 3-phosphate <=> PPi + CDP-1,2-diisopentadecanoylglycerol in the cytosol. isopentadecanoyl-phosphatidate cytidylyltransferase (EC 2.7.7.41), no gene assigned.
- Glycerol-3-phosphate + CDP-1,2-diisopentadecanoylglycerol => CMP + Diisopentadecanoylphosphatidylglycerophosphate in the cytosol. isopentadecanoyl-CDPdiacylglycerol:sn-glycerol-3-phosphate 3-phosphatidyltransferase (EC 2.7.8.5), no gene assigned.
- CTP + 1,2-dianteisopentadecanoyl-sn-glycerol 3-phosphate <=> PPi + CDP-1,2-dianteisopentadecanoylglycerol in the cytosol. anteisopentadecanoyl-phosphatidate cytidylyltransferase (EC 2.7.7.41), no gene assigned.
- Glycerol-3-phosphate + CDP-1,2-dianteisopentadecanoylglycerol => CMP + Dianteisopentadecanoylphosphatidylglycerophosphate in the cytosol. anteisopentadecanoyl-CDPdiacylglycerol:sn-glycerol-3-phosphate 3-phosphatidyltransferase (EC 2.7.8.5), no gene assigned.
- CTP + 1,2-diisohexadecanoyl-sn-glycerol 3-phosphate <=> PPi + CDP-1,2-diisohexadecanoylglycerol in the cytosol. isohexadecanoyl-phosphatidate cytidylyltransferase (EC 2.7.7.41), no gene assigned.
- Glycerol-3-phosphate + CDP-1,2-diisohexadecanoylglycerol => CMP + Diisohexadecanoylphosphatidylglycerophosphate in the cytosol. isohexadecanoyl-CDPdiacylglycerol:sn-glycerol-3-phosphate 3-phosphatidyltransferase (EC 2.7.8.5), no gene assigned.
- 2-Oxobutyrate + 2-Hydroxyethyl-ThPP => TPP + 2-Aceto-2-hydroxybutanoate in the cytosol. (S)-2-Aceto-2-hydroxybutanoate pyruvate-lyase (carboxylating) (EC 2.2.1.6), no gene assigned.
- TPP + D-Xylulose5-phosphate <=> Glyceraldehyde3-phosphate + 2-(1,2-Dihydroxyethyl)-TPP in the cytosol. D-xylulose-5-phosphate:thiamin diphosphate (EC 2.2.1.1, 2.2.1.3), no gene assigned.
- TPP + Sedoheptulose7-phosphate <=> ribose-5-phosphate + 2-(1,2-Dihydroxyethyl)-TPP in the cytosol. D-Sedoheptulose-7-phosphate:thiamin diphosphate (EC 2.2.1.1), no gene assigned.
- H2O + Acetamide => NH3 + Acetate in the cytosol. Acetamide amidohydrolase (EC 3.5.1.4), no gene assigned.
- Selenocysteine + O-Acetylhomoserine <=> Acetate + H+ + Selenocystathionine in the cytosol. O-Acetylhomoserine succinate-lyase (adding cysteine) (EC 2.5.1.48), no gene assigned.
- H2O + Selenocystathionine <=> NH3 + 2-Oxobutyrate + Selenocysteine in the cytosol. Selenocystathionine Lysteine-lyase (deaminating) (EC 4.4.1.1), no gene assigned.
- D-glucose-6-phosphate <=> D-fructose-6-phosphate in the cytosol. D-Glucose-6-phosphate ketol-isomerase (EC 5.3.1.9), no gene assigned.
- PPi + D-fructose-6-phosphate => Phosphate + H+ + D-fructose-1,6-bisphosphate in the cytosol. Pyrophosphate:D-fructose-6-phosphate 1-phosphotransferase (EC 2.7.1.90), no gene assigned.
- H2O + Glycerone-phosphate => Phosphate + H+ + Glycerone in the cytosol. Glycerone phosphate phosphohydrolase (alkaline optimum) (EC 3.1.3.1), no gene assigned.
- H2O + S-Ribosylhomocysteine => D-Ribose + Homocysteine in the cytosol. S-(5-deoxy-D-ribos-5-yl)-L-homocysteine homocysteine-lyase (EC 4.4.1.21), no gene assigned.
- H2O + Nebularine <=> D-Ribose + Purine in the cytosol. N-D-ribosylpurine ribohydrolase (EC 3.2.2.1), no gene assigned.
- Phosphate + H+ + Nebularine <=> Purine + Ribose 1-phosphate in the cytosol. Purine nucleoside:orthophosphate ribosyltransferase (EC 2.4.2.1), no gene assigned.
- Citrate <=> Isocitrate in the cytosol. citrate hydro-lyase (EC 4.2.1.3), no gene assigned.
- H2O + Lactose-6-phosphate => Phosphate + H+ + LACT in the cytosol. Lactose 6-phosphate galactohydrolase (EC 3.2.1.23), no gene assigned.
- H2O + LACT => D-Glucose + Galactose in the cytosol. Lactose galactohydrolase (EC 3.2.1.108, 3.2.1.23), no gene assigned.
- Maltose + Maltohexaose <=> D-Glucose + Maltoheptaose in the cytosol. Amylomaltase (maltohexaose) (EC 2.4.1.25), no gene assigned.
- ATP + D-Glucose => ADP + beta-D-Glucose 6-phosphate in the cytosol. Glucokinase (EC 2.7.1.2), no gene assigned.
- H2O + alpha-Methyl-D-glucoside <=> D-Glucose + Methanol in the cytosol. beta-glucosidase (methyl-alpha-D-glucoside) (EC 3.2.1.21), no gene assigned.
- H2O + beta-Methylglucoside <=> D-Glucose + Methanol in the cytosol. beta-glucosidase (EC 3.2.1.21), no gene assigned.
- H2O + Protein glutamate methyl ester <=> H+ + Methanol + Protein glutamate in the cytosol. Protein-L-glutamate-O4-methyl-ester acylhydrolase (EC 3.1.1.61), no gene assigned.
- S-Adenosyl-L-methionine + Protein glutamate => S-Adenosyl-homocysteine + Protein glutamate methyl ester in the cytosol. S-Adenosyl-L-methionine:protein-L-glutamate O-methyltransferase (EC 2.1.1.80), no gene assigned.
- beta D-Galactose <=> Galactose in the cytosol. aldose-1-epimerase (EC 5.1.3.3), no gene assigned.
- NADH + H+ + 3-Oxo-2-methylpropanoate => NAD + 3-Hydroxyisobutyrate in the cytosol. 3-Hydroxy-2-methylpropanoate:NAD+ oxidoreductase (EC 1.1.1.31, 1.1.1.35), no gene assigned.
- NADPH + H+ + 5-Dehydroshikimate => NADP + Shikimate in the cytosol. Shikimate:NADP+ 5-oxidoreductase (EC 1.1.1.25), no gene assigned.
- Glutaryl-CoA + Dihydrolipoamide <=> CoA + S-Glutaryldihydrolipoamide in the cytosol. Glutaryl-CoA:dihydrolipoamide S-succinyltransferase (EC 2.3.1.61), no gene assigned.
- H2O + 3-Lysolecithin => Carboxylic acid + H+ + Glycerophosphocholine in the cytosol. 2-Acyl-sn-glycero-3-phosphocholine acylhydrolase (EC 3.1.1.5), no gene assigned.
- H2O + D-O-Phosphoserine => Phosphate + H+ + D-Serine in the cytosol. D-O-Phosphoserine phosphohydrolase (EC 3.1.3.3), no gene assigned.
- 2-Oxo-3-hydroxyisovalerate => ALCTT in the cytosol. 2-Acetolactate methylmutase (EC 5.4.99.3, 1.1.1.86), no gene assigned.
- H2O + 3'-Ribonucleotide => Phosphate + H+ + Ribonucleoside in the cytosol. 3'-Ribonucleotide phosphohydrolase (EC 3.1.3.6), no gene assigned.
- H2O + 2',3'-Cyclic nucleotide => Nucleoside 3'-phosphate in the cytosol. Nucleoside-2',3'-cyclic-phosphate 3'-nucleotidohydrolase (EC 3.1.4.16), no gene assigned.
- H2O + Galactosylglycerol => Glycerol + Galactose in the cytosol. Galactosylglycerol galactohydrolase (EC 3.2.1.23), no gene assigned.
- H2O + Digalactosylceramide => Galactose + Cerebroside in the cytosol. Digalactosylceramide galactohydrolase (EC 3.2.1.22), no gene assigned.
- H2O + N-Acetylmuramoyl-Ala <=> L-Alanine + N-Acetyl-D-muramoate in the cytosol. N-Acetylmuramoyl-Ala amidohydrolase (EC 3.5.1.28), no gene assigned.
- H2O + N-Acetylmuramoyl-Ala <=> L-Alanine + N-Acetylmuramate in the cytosol. N-Acetylmuramoyl-Ala amidohydrolase (EC 3.5.1.28), no gene assigned.
- H2O + Globoside => N-Acetyl-D-chondrosamine + Trihexosylceramide in the cytosol. Trihexosylceramide N-acetylhexosaminohydrolase (EC 3.2.1.52), no gene assigned.
- NADP + Phosphate + L-Glutamate1-semialdehyde <=> NADPH + L-Glutamyl 1-phosphate in the cytosol. (S)-4-Amino-5-oxopentanoate:NADP+ 5-oxidoreductase (EC 1.2.1.41), no gene assigned.
- H2O + Glycodeoxycholate <=> Glycine + Deoxycholate in the cytosol. Glycodeoxycholate amidohydrolase (EC 3.5.1.24), no gene assigned.
- Glycine + H+ + L-Cysteine + D-Xylulose5-phosphate + O-Acetyl-L-homoserine => 3 H2O + CO2 + NH3 + Pyruvate + Acetate + GABA + 4-Methyl-5--2-phosphoethyl-thiazole in the cytosol. thiazole phosphate synthesis (xylulose 5-phosphate), yeast-specific, no gene assigned.
- H2O + Taurodeoxycholate <=> Taurine + Deoxycholate in the cytosol. Taurodeoxycholate amidohydrolase (EC 3.5.1.24), no gene assigned.
- H2O + 1-Alkenylglycerophosphocholine => H+ + Glycerophosphocholine + Alkenate in the cytosol. 1-(1-Alkenyl)-sn-glycero-3-phosphocholine acylhydrolase (EC 3.1.1.5), no gene assigned.
- H2O + ATP + Selenomethionine <=> Phosphate + PPi + Se-Adenosylselenomethionine in the cytosol. ATP:L-methione S-adenosyltransferase (EC 2.5.1.6), no gene assigned.
- 2 H2O + 4 H+ + Bilirubin-bisglucuronoside => 2 Glucuronate + D-Urobilinogen in the cytosol. Bilirubin beta-diglucuronide glucuronosohydrolase (EC 3.2.1.31), no gene assigned.
- 2 H2O + 6 H+ + Bilirubin-bisglucuronoside + Donor <=> 2 Glucuronate + D-Urobilinogen + Oxidized donor in the cytosol. Bilirubin beta-diglucuronide glucuronosohydrolase (EC 1.-.-.-, 3.2.1.31), no gene assigned.
- ATP + NH3 + Undecaprenyl-diphospho-N-acetylmuramoyl--N-acetylglucosamine-L-ala-D-glu-meso-2-6-diaminopimeloyl-D-ala-D-ala => ADP + Phosphate + H+ + Undecaprenyl-diphospho-N-acetylmuramoyl-(N-acetylglucosamine)-L-alanyl-D-glutaminyl-meso-2,6-diaminopimeloyl-D-alanyl-D-alanine in the cytosol. Undecaprenyl-diphospho-N-acetylmuramoyl-(N-acetylglucosamine)- (EC 6.3.1.2), no gene assigned.
- H2O + GA1 => Galactose + GA2 in the cytosol. Gal-beta1->3GalNAc-beta1->4Gal-beta1->4Glc-beta1->1'Cer (EC 3.2.1.23), no gene assigned.
- H2O + GA2 => N-Acetyl-D-chondrosamine + LacCer in the cytosol. beta-D-Galactosyl-1,4-beta-D-glucosylceramide (EC 3.2.1.52), no gene assigned.
- H2O + GQ1 => Neu5Ac + GT1b in the cytosol. Acylneuraminyl hydrolase (EC 3.2.1.18), no gene assigned.
- H2O + GT1b => Neu5Ac + GD1b in the cytosol. rxn03467 (EC 3.2.1.18), no gene assigned.
- Isopentenyldiphosphate + all-trans-Hexaprenyl diphosphate => PPi + all-trans-Heptaprenyl diphosphate in the cytosol. trans-hexaprenyltranstransferase (EC 2.5.1.30), no gene assigned.
- NADP + (S)-3-Sulfolactate <=> NADPH + H+ + 3-Sulfopyruvate in the cytosol. (R)-2-Hydroxyacid:NADP+ oxidoreductase (EC 1.1.1.272), no gene assigned.
- Isopentenyldiphosphate + all trans Decaprenyl diphosphate => PPi + Bactoprenyl diphosphate in the cytosol. di-trans,poly-cis-decaprenyl-diphosphate:isopentenyl-diphosphate (EC 2.5.1.31), no gene assigned.
- Undecaprenyl-diphospho-N-acetylmuramoyl--N-acetylglucosamine-L-ala-D-glu-meso-2-6-diaminopimeloyl-D-ala-D-ala + two linked disacharide pentapeptide murein units (uncrosslinked, middle of chain) <=> Bactoprenyl diphosphate + three linked disacharide pentapeptide murein units (uncrosslinked, middle of chain) in the cytosol. murein polymerizing transglycosylase 2 (three linked units), no gene assigned.
- three linked disacharide pentapeptide murein units (uncrosslinked, middle of chain) <=> 2 D-Alanine + three disacharide linked murein units (pentapeptide crosslinked tetrapeptide (A2pm->D-ala) tetrapeptide corsslinked tetrapeptide (A2pm->D-ala)) (middle of chain) in the cytosol. murein crosslinking transpeptidase 1A:(A2pm->D-ala) (periplasm), no gene assigned.
- H2O + two disacharide linked murein units, pentapeptide crosslinked tetrapeptide (A2pm->D-ala) (middle of chain) <=> D-Alanine + two disacharide linked murein units, tetrapeptide corsslinked tetrapeptide (A2pm->D-ala) (middle of chain) in the cytosol. murein D,D-carboxypeptidase (murein5px4p) (periplasm) (EC 3.4.16.4), no gene assigned.
- H2O + three disacharide linked murein units (pentapeptide crosslinked tetrapeptide (A2pm->D-ala) tetrapeptide corsslinked tetrapeptide (A2pm->D-ala)) (middle of chain) <=> D-Alanine + three disacharide linked murein units (tetrapeptide crosslinked tetrapeptide (A2pm->D-ala) & tetrapeptide corsslinked tetrapeptide (A2pm->D-ala)) (middle of chain) in the cytosol. murein D,D-carboxypeptidase (murein5px4px4p) (periplasm) (EC 3.4.16.4), no gene assigned.
- H2O + two linked disacharide pentapeptide murein units (uncrosslinked, middle of chain) <=> D-Alanine + two linked disacharide pentapeptide and tetrapeptide murein units (uncrosslinked, middle of chain) in the cytosol. murein D,D-carboxypeptidase (murein5p5p) (periplasm) (EC 3.4.16.4), no gene assigned.
- H2O + two linked disacharide pentapeptide and tetrapeptide murein units (uncrosslinked, middle of chain) <=> D-Alanine + two linked disacharide tetrapeptide murein units (uncrosslinked, middle of chain) in the cytosol. murein D,D-carboxypeptidase (murein5p4p) (periplasm) (EC 3.4.16.4), no gene assigned.
- H2O + two linked disacharide pentapeptide and tripeptide murein units (uncrosslinked, middle of chain) <=> D-Alanine + two linked disacharide tetrapeptide and tripeptide murein units (uncrosslinked, middle of chain) in the cytosol. murein D,D-carboxypeptidase (murein5p3p) (periplasm) (EC 3.4.16.4), no gene assigned.
- H2O + two linked disacharide tetrapeptide and tripeptide murein units (uncrosslinked, middle of chain) <=> D-Alanine + two linked disacharide tripeptide murein units (uncrosslinked, middle of chain) in the cytosol. murein L,D-carboxypeptidase (murein4p3p) (periplasm) (EC 3.4.17.13), no gene assigned.
- H2O + two disacharide linked murein units, pentapeptide crosslinked tetrapeptide (A2pm->D-ala) (middle of chain) <=> two linked disacharide pentapeptide and tetrapeptide murein units (uncrosslinked, middle of chain) in the cytosol. murein D,D-endopeptidase (murein5px4p) (periplasm), no gene assigned.
- H2O + 5'-Ribonucleotide => Phosphate + H+ + Ribonucleoside in the cytosol. 5'-ribonucleotide phosphohydrolase (EC 3.1.3.5), no gene assigned.
- ATP + CoA + H+ + fa1 => PPi + AMP + fa1coa in the cytosol. FACOAL140(ISO) (EC 6.2.1.3), no gene assigned.
- Glycerol-3-phosphate + 0.1 Palmitoyl-CoA + 0.03 strcoa + 0.03 Myristoyl-CoA + 0.07 fa11coa + 0.17 fa12coa + 0.01 fa1coa + 0.2 fa3coa + 0.34 fa4coa + 0.05 fa6coa <=> CoA + 0.01 1ag3p_BS in the cytosol. G3POA_BS (EC 2.3.1.15), no gene assigned.
- Glycerol-3-phosphate + 0.1 Palmitoyl-CoA + 0.03 strcoa + 0.03 Myristoyl-CoA + 0.07 Iso-C17:0 CoA + 0.17 Anteiso-C17:0 CoA + 0.01 Iso-C14:0 CoA + 0.2 Iso-C15:0 CoA + 0.34 Anteiso-C15:0 CoA + 0.05 Iso-C16:0 CoA <=> CoA + 0.01 1ag3p_BS in the cytosol. glycerol-3-phosphate O-acyltransferase (EC 2.3.1.15), no gene assigned.
- Glycerol-3-phosphate + fa1coa => CoA + 1-isotetradecanoyl-sn-glycerol 3-phosphate in the cytosol. isotetradecanoyl-glycerol-3-phosphate O-acyltransferase (EC 2.3.1.15), no gene assigned.
- fa1coa + 1-isotetradecanoyl-sn-glycerol 3-phosphate => CoA + 1,2-diisotetradecanoyl-sn-glycerol 3-phosphate in the cytosol. isotetradecanoyl-1-acylglycerol-3-phosphate O-acyltransferase (EC 2.3.1.51), no gene assigned.
- ATP + CoA + H+ + fa4 => PPi + AMP + fa4coa in the cytosol. FACOAL150(anteiso) (EC 6.2.1.3), no gene assigned.
- Glycerol-3-phosphate + fa4coa => CoA + 1-anteisopentadecanoyl-sn-glycerol 3-phosphate in the cytosol. anteisopentadecanoyl-glycerol-3-phosphate O-acyltransferase (EC 2.3.1.15), no gene assigned.
- fa4coa + 1-anteisopentadecanoyl-sn-glycerol 3-phosphate => CoA + 1,2-dianteisopentadecanoyl-sn-glycerol 3-phosphate in the cytosol. anteisopentadecanoyl-1-acylglycerol-3-phosphate O-acyltransferase (EC 2.3.1.51), no gene assigned.
- ATP + CoA + H+ + fa3 => PPi + AMP + fa3coa in the cytosol. FACOAL150(ISO) (EC 6.2.1.3), no gene assigned.
- Glycerol-3-phosphate + fa3coa => CoA + 1-isopentadecanoyl-sn-glycerol 3-phosphate in the cytosol. isopentadecanoyl-glycerol-3-phosphate O-acyltransferase (EC 2.3.1.15), no gene assigned.
- fa3coa + 1-isopentadecanoyl-sn-glycerol 3-phosphate => CoA + 1,2-diisopentadecanoyl-sn-glycerol 3-phosphate in the cytosol. isopentadecanoyl-1-acylglycerol-3-phosphate O-acyltransferase (EC 2.3.1.51), no gene assigned.
- ATP + CoA + H+ + fa6 => PPi + AMP + fa6coa in the cytosol. FACOAL160(ISO) (EC 6.2.1.3), no gene assigned.
- Glycerol-3-phosphate + fa6coa => CoA + 1-isohexadecanoyl-sn-glycerol 3-phosphate in the cytosol. isohexadecanoyl-glycerol-3-phosphate O-acyltransferase (EC 2.3.1.15), no gene assigned.
- fa6coa + 1-isohexadecanoyl-sn-glycerol 3-phosphate => CoA + 1,2-diisohexadecanoyl-sn-glycerol 3-phosphate in the cytosol. isohexadecanoyl-1-acylglycerol-3-phosphate O-acyltransferase (EC 2.3.1.51), no gene assigned.
- ATP + CoA + H+ + fa12 => PPi + AMP + fa12coa in the cytosol. FACOAL170(anteiso) (EC 6.2.1.3), no gene assigned.
- Glycerol-3-phosphate + fa12coa => CoA + 1-anteisoheptadecanoyl-sn-glycerol 3-phosphate in the cytosol. anteisoheptadecanoyl-glycerol-3-phosphate O-acyltransferase (EC 2.3.1.15), no gene assigned.
- fa12coa + 1-anteisoheptadecanoyl-sn-glycerol 3-phosphate => CoA + 1,2-dianteisoheptadecanoyl-sn-glycerol 3-phosphate in the cytosol. anteisoheptadecanoyl-1-acylglycerol-3-phosphate O-acyltransferase (EC 2.3.1.51), no gene assigned.
- ATP + CoA + H+ + fa11 => PPi + AMP + fa11coa in the cytosol. FACOAL170(ISO) (EC 6.2.1.3), no gene assigned.
- Glycerol-3-phosphate + fa11coa => CoA + 1-isoheptadecanoyl-sn-glycerol 3-phosphate in the cytosol. isoheptadecanoyl-glycerol-3-phosphate O-acyltransferase (EC 2.3.1.15), no gene assigned.
- fa11coa + 1-isoheptadecanoyl-sn-glycerol 3-phosphate => CoA + 1,2-diisoheptadecanoyl-sn-glycerol 3-phosphate in the cytosol. isoheptadecanoyl-1-acylglycerol-3-phosphate O-acyltransferase (EC 2.3.1.51), no gene assigned.
- H2O2 + 2 Cl- + 2 RH <=> 2 H2O + 2 RCl in the cytosol. Chloride:hydrogen-peroxide oxidoreductase (EC 1.11.1.10), no gene assigned.
- H2O2 + Cl- + RH <=> 2 H2O + RCl in the cytosol. chloride:hydrogen-peroxide oxidoreductase (EC 1.11.1.10), no gene assigned.
- H2O + Acyl-CoA => CoA + Carboxylic acid + H+ in the cytosol. Acyl-CoA hydrolase (EC 3.1.2.18, 3.1.2.19, 3.1.2.20), no gene assigned.
- H2O + 3-Acylpyruvate => Pyruvate + Carboxylic acid + H+ in the cytosol. 3-Acylpyruvate acylhydrolase (EC 3.7.1.5), no gene assigned.
- H2O + Phosphate monoester => Phosphate + Alcohol + H+ in the cytosol. Orthophosphoric-monoester phosphohydrolase (alkaline optimum) (EC 3.1.3.1, 3.1.3.2), no gene assigned.
- H2O + Alcohol + R-S-S-R => 2 RSH + ROOH in the cytosol. thiol-containing-reductant:hydroperoxide oxidoreductase (EC 1.11.1.15), no gene assigned.
- 2 RSH + ROOH <=> H2O + ROH + R-S-S-R in the cytosol. thiol-containing-reductant:hydroperoxide oxidoreductase (EC 1.11.1.15), no gene assigned.
- 2 H2O + Lecithin => 2 Carboxylic acid + 2 H+ + Glycerophosphocholine in the cytosol. 2-Lysophosphatidylcholine acylhydrolase (EC 3.1.1.5), no gene assigned.
- O2 + (S)-2-Hydroxyacid => H2O2 + 2-Oxo acid in the cytosol. (S)-2-Hydroxy-acid:oxygen 2-oxidoreductase (EC 1.1.3.15), no gene assigned.
- NADH + NH3 + 2-Oxo acid => H2O + NAD + alpha-Amino acid in the cytosol. rxn05778 (EC 1.4.1.1, 1.4.1.2, 1.4.1.3, 1.4.1.4, 1.4.1.5, 1.4.1.7, 1.4.1.8, 1.4.1.9, 1.4.1.10, 1.4.1.12, 1.4.1.15, 1.4.1.19, 1.4.1.20), no gene assigned.
- NADPH + NH3 + 2-Oxo acid => H2O + NADP + alpha-Amino acid in the cytosol. rxn05779 (EC 1.4.1.1, 1.4.1.2, 1.4.1.3, 1.4.1.4, 1.4.1.5, 1.4.1.7, 1.4.1.8, 1.4.1.9, 1.4.1.10, 1.4.1.12, 1.4.1.15, 1.4.1.19, 1.4.1.20), no gene assigned.
- (2R,3S)-2,3-Dimethylmalate => Pyruvate + Propionate in the cytosol. 2,3-Dimethylmalate pyruvate-lyase (EC 4.1.3.32), no gene assigned.
- NADH + H+ + trans-2,3-Dehydroacyl-[acyl-carrier protein] => NAD + Acyl-[acyl-carrier protein] in the cytosol. acyl-[acyl-carrier-protein]:NAD+ oxidoreductase (EC 1.3.1.9), no gene assigned.
- NADH + H+ + Q => NAD + QH2 in the cytosol. NADH:ubiquinone oxidoreductase (EC 1.6.5.3), no gene assigned.
- ATP + Protein tyrosine => ADP + Protein tyrosine phosphate in the cytosol. ATP:[protein]-L-tyrosine O-phosphotransferase (receptor-type) (EC 2.7.10.1, 2.7.10.2, 2.7.12.1, 2.7.12.2), no gene assigned.
- S-Adenosyl-L-methionine + DNA adenine => S-Adenosyl-homocysteine + H+ + DNA 6-methylaminopurine in the cytosol. rxn06285 (EC 2.1.1.72), no gene assigned.
- (R)-3-Hydroxyacyl-CoA <=> H2O + cis-2,3-Dehydroacyl-CoA in the cytosol. (3R)-3-Hydroxyacyl-CoA hydro-lyase (EC 4.2.1.17), no gene assigned.
- H2O + GM3 => Neu5Ac + LacCer in the cytosol. rxn06394 (EC 3.2.1.18), no gene assigned.
- 5-10-Methylenetetrahydrofolate + FADH2 + tRNA UpsiC => FAD + Tetrahydrofolate + tRNA TpsiC in the cytosol. 5,10-Methylenetetrahydrofolate:tRNA-UpsiC (EC 2.1.1.74), no gene assigned.